AMP biosynthesis via de novo pathway in Oryza sativa Japonica Group

Class: Purine metabolism. Proteins placed by automatic annotation (unreviewed entries).

Sub-pathway: AMP from IMP
Step 1 of 2: adenylosuccinate synthase (EC 6.3.4.4). Genes: PURA (V5K4U2)
  IMP + L-aspartate + GTP = N(6)-(1,2-dicarboxyethyl)-AMP + GDP + phosphate + 2 H(+) [RHEA:15753]
Step 2 of 2: adenylosuccinate lyase (EC 4.3.2.2). Genes: Os03g0313600 (Q10MD1)
  N(6)-(1,2-dicarboxyethyl)-AMP = fumarate + AMP [RHEA:16853]
  (2S)-2-[5-amino-1-(5-phospho-beta-D-ribosyl)imidazole-4-carboxamido]succinate = 5-amino-1-(5-phospho-beta-D-ribosyl)imidazole-4-carboxamide + fumarate [RHEA:23920]

Not placed at a step:
Other members. Genes: B7EDI9
